Organism: Digitaria exilis
Source: MapMan bin assignment (PLAZA 5.0)

Genes assigned to this bin (6):
Dexi4B01G0002300, DexiUA01G0026070, DexiUA01G0016570, Dexi4A01G0002190, Dexi7A01G0005270, Dexi7B01G0006190

MapMan bin: Carbohydrate metabolism > oxidative pentose phosphate pathway > non-oxidative phase > transketolase
Identifier: 3.9.2.3
Parent bin: Carbohydrate metabolism > oxidative pentose phosphate pathway > non-oxidative phase
